Pathway: Pantothenate and CoA biosynthesis - Mycolicibacterium mageritense
KEGG pathway mmat00770
Organism: Mycolicibacterium mageritense (Prokaryotes > Bacteria > Actinomycetota > Mycolicibacterium)
The steps and any description are KEGG's general ones. This genome's genes are matched to them by orthology.
Class: Metabolism > Metabolism of cofactors and vitamins

Pantothenate biosynthesis, valine/L-aspartate => pantothenate (module M00119, complete in this genome):
Step 1: L-Valine <=> 3-Methyl-2-oxobutanoic acid. L-Valine + 2-Oxoglutarate <=> 3-Methyl-2-oxobutanoic acid + L-Glutamate (R01214, EC 2.6.1.42). Catalysed by branched-chain amino acid aminotransferase: ilvE (MMAGJ_72450), MMAGJ_35840.
Step 2: 3-Methyl-2-oxobutanoic acid => 2-Dehydropantoate. 5,10-Methylenetetrahydrofolate + 3-Methyl-2-oxobutanoic acid + H2O <=> Tetrahydrofolate + 2-Dehydropantoate (R01226, EC 2.1.2.11). Catalysed by 3-methyl-2-oxobutanoate hydroxymethyltransferase: panB (MMAGJ_72670).
Step 3: 2-Dehydropantoate <=> (R)-Pantoate. (R)-Pantoate + NADP+ <=> 2-Dehydropantoate + NADPH + H+ (R02472, EC 1.1.1.169). Catalysed by 2-dehydropantoate 2-reductase: MMAGJ_16360, panE (MMAGJ_28620), MMAGJ_59980.
Step 4: New starting compound: L-Aspartate => beta-Alanine. L-Aspartate <=> beta-Alanine + CO2 (R00489, EC 4.1.1.11). Catalysed by aspartate 1-decarboxylase: panD (MMAGJ_33170).
Step 5: (R)-Pantoate + beta-Alanine => Pantothenate. ATP + (R)-Pantoate + beta-Alanine <=> AMP + Diphosphate + Pantothenate (R02473, EC 6.3.2.1). Catalysed by pantoate--beta-alanine ligase: panC (MMAGJ_33160).

Coenzyme A biosynthesis, pantothenate => CoA (module M00120, complete in this genome):
Step 1: Pantothenate => D-4'-Phosphopantothenate. ATP + Pantothenate <=> ADP + D-4'-Phosphopantothenate (R03018, EC 2.7.1.33). Catalysed by type I pantothenate kinase: coaA (MMAGJ_05900); type III pantothenate kinase: coaX (MMAGJ_33180).
Step 2: D-4'-Phosphopantothenate => (R)-4'-Phosphopantothenoyl-L-cysteine. CTP + D-4'-Phosphopantothenate + L-Cysteine <=> CMP + Diphosphate + (R)-4'-Phosphopantothenoyl-L-cysteine (R04231, EC 6.3.2.5). Catalysed by phosphopantothenoylcysteine decarboxylase / phosphopantothenate---cysteine ligase: coaBC (MMAGJ_60630).
Step 3: (R)-4'-Phosphopantothenoyl-L-cysteine => Pantetheine 4'-phosphate. (R)-4'-Phosphopantothenoyl-L-cysteine <=> Pantetheine 4'-phosphate + CO2 (R03269, EC 4.1.1.36). Catalysed by phosphopantothenoylcysteine decarboxylase / phosphopantothenate---cysteine ligase: coaBC.
Step 4: Pantetheine 4'-phosphate <=> Dephospho-CoA. ATP + Pantetheine 4'-phosphate <=> Diphosphate + Dephospho-CoA (R03035, EC 2.7.7.3). Catalysed by pantetheine-phosphate adenylyltransferase: coaD (MMAGJ_53970).
Step 5: Dephospho-CoA => CoA. ATP + Dephospho-CoA <=> ADP + CoA (R00130, EC 2.7.1.24). Catalysed by dephospho-CoA kinase: coaE (MMAGJ_70340).

Further reactions:
* 3-Aminopropanal => beta-Alanine. 3-Aminopropanal + NAD+ + H2O <=> beta-Alanine + NADH + H+ (R00904, EC 1.2.1.3). Catalysed by aldehyde dehydrogenase (NAD+): MMAGJ_00670, MMAGJ_18830, MMAGJ_35640, MMAGJ_45560, MMAGJ_51660.
* Pantetheine 4'-phosphate <=> Dephospho-CoA. Dephospho-CoA + H2O <=> Pantetheine 4'-phosphate + AMP (R03036, EC 3.6.1.9). Catalysed by nucleoside triphosphate diphosphatase: mazG (MMAGJ_07250).
* CoA + Apo-[acyl-carrier protein] => Acyl-carrier protein + Adenosine 3',5'-bisphosphate. CoA + Apo-[acyl-carrier protein] <=> Adenosine 3',5'-bisphosphate + Acyl-carrier protein (R01625, EC 2.7.8.7). Catalysed by holo-[acyl-carrier protein] synthase: acpS (MMAGJ_00280).
* Pyruvate => (S)-2-Acetolactate. (S)-2-Acetolactate + CO2 <=> 2 Pyruvate (R00226, EC 2.2.1.6). Catalysed by acetolactate synthase I/II/III large subunit: MMAGJ_73760, MMAGJ_22180, MMAGJ_30080, MMAGJ_43610, ilvB (MMAGJ_53560), MMAGJ_62790, MMAGJ_69210; acetolactate synthase I/III small subunit: ilvH (MMAGJ_53570).
* (S)-2-Acetolactate => (R)-2,3-Dihydroxy-3-methylbutanoate. (R)-2,3-Dihydroxy-3-methylbutanoate + NADP+ <=> (S)-2-Acetolactate + NADPH + H+ (R04439, EC 1.1.1.86). Catalysed by ketol-acid reductoisomerase: ilvC (MMAGJ_53580).
* (R)-2,3-Dihydroxy-3-methylbutanoate => 3-Methyl-2-oxobutanoic acid. (R)-2,3-Dihydroxy-3-methylbutanoate <=> 3-Methyl-2-oxobutanoic acid + H2O (R04441, EC 4.2.1.9). Catalysed by dihydroxy-acid dehydratase: ilvD_1 (MMAGJ_20080), MMAGJ_20480, ilvD_2 (MMAGJ_48440).
* 5,6-Dihydrouracil => 3-Ureidopropionate. 5,6-Dihydrouracil + H2O <=> 3-Ureidopropionate (R02269, EC 3.5.2.2). Catalysed by dihydropyrimidinase: MMAGJ_13470.
* 3-Ureidopropionate => beta-Alanine. 3-Ureidopropionate + H2O <=> beta-Alanine + CO2 + Ammonia (R00905, EC 3.5.1.6). Catalysed by beta-ureidopropionase / N-carbamoyl-L-amino-acid hydrolase: MMAGJ_17860, MMAGJ_34110, MMAGJ_37000.
* Pantetheine => Pantetheine 4'-phosphate. ATP + Pantetheine <=> ADP + Pantetheine 4'-phosphate (R02971, EC 2.7.1.33). Catalysed by type I pantothenate kinase: coaA; type III pantothenate kinase: coaX.
* N-((R)-Pantothenoyl)-L-cysteine => (R)-4'-Phosphopantothenoyl-L-cysteine. ATP + N-((R)-Pantothenoyl)-L-cysteine <=> ADP + (R)-4'-Phosphopantothenoyl-L-cysteine (R04391, EC 2.7.1.33). Catalysed by type I pantothenate kinase: coaA; type III pantothenate kinase: coaX.

Compounds on the reference map, across all species:
CoA; Pyruvate; L-Aspartate; Adenosine 3',5'-bisphosphate; L-Cysteine; beta-Alanine; Uracil; 3-Methyl-2-oxobutanoic acid; L-Valine; Acyl-carrier protein; 5,6-Dihydrouracil; (R)-Pantoate; Spermine; Pantetheine; Pantothenate; Dephospho-CoA; 2-Dehydropantoate; (R)-4-Dehydropantoate; (R)-3,3-Dimethylmalate; Pantetheine 4'-phosphate; 3-Ureidopropionate; D-4'-Phosphopantothenate; Apo-[acyl-carrier protein]; N-((R)-Pantothenoyl)-L-cysteine; (R)-2,3-Dihydroxy-3-methylbutanoate; (R)-4'-Phosphopantothenoyl-L-cysteine; 3-Aminopropanal; Pantothenol; (S)-2-Acetolactate; (R)-4-Phosphopantoate

Modules complete in this genome:
* Valine/isoleucine biosynthesis, pyruvate => valine / 2-oxobutanoate => isoleucine (M00019)
* Pantothenate biosynthesis, valine/L-aspartate => pantothenate (M00119)
* Coenzyme A biosynthesis, pantothenate => CoA (M00120)

Related pathways:
* Glycolysis / Gluconeogenesis; Pyrimidine metabolism; Alanine, aspartate and glutamate metabolism; Cysteine and methionine metabolism; Arginine and proline metabolism; beta-Alanine metabolism; Propanoate metabolism
